Coenzyme A biosynthesis in Sphingopyxis indica

Class: Cofactor biosynthesis. Proteins placed by automatic annotation (unreviewed entries).

Sub-pathway: CoA from (R)-pantothenate
Step 1 of 5: pantothenate kinase (EC 2.7.1.33). Genes: coaX (SAMN06295955_101804, A0A239EII7)
  (R)-pantothenate + ATP = (R)-4'-phosphopantothenate + ADP + H(+) [RHEA:16373]
Step 3 of 5: phosphopantothenoylcysteine decarboxylase (EC 4.1.1.36); phosphopantothenate--cysteine ligase (CTP) (EC 6.3.2.5). Genes: coaBC (SAMN06295955_106193, A0A239HYA8)
  N-[(R)-4-phosphopantothenoyl]-L-cysteine + H(+) = (R)-4'-phosphopantetheine + CO2 [RHEA:16793]
  (R)-4'-phosphopantothenate + L-cysteine + CTP = N-[(R)-4-phosphopantothenoyl]-L-cysteine + CMP + diphosphate + H(+) [RHEA:19397]
Step 4 of 5: pantetheine-phosphate adenylyltransferase (EC 2.7.7.3). Genes: coaD (SAMN06295955_104205, A0A239H1J1)
  (R)-4'-phosphopantetheine + ATP + H(+) = 3'-dephospho-CoA + diphosphate [RHEA:19801]
Step 5 of 5: dephospho-CoA kinase (EC 2.7.1.24). Genes: coaE (SAMN06295955_107134, A0A239IBP6)
  3'-dephospho-CoA + ATP = ADP + CoA + H(+) [RHEA:18245]
